Transport, Outer Membrane Porin in Brachybacterium squillarum M 6 3
Subsystem of EMBL GEMs Brachybacterium squillarum M 6 3, a genome-scale metabolic model of Brachybacterium squillarum M 6 3. It holds 39 reactions and 1 gene.
The model file names no subsystems; reactions are grouped by the subsystem or pathway that their identifiers have in BiGG, VMH, KEGG or MetaCyc, so a group may be only a fragment of its pathway.

1. 3 hydroxyphenylacetic acid transport via diffusion extracellular to periplasm (3hoxpactex)
   3 Hydroxyphenylacetic acid [extracellular space] ⇌ 3 Hydroxyphenylacetic acid [periplasm]
   Genes: WP_010534793.1

2. 5-Dehydro-D-gluconate transport via diffusion (extracellular to periplasm) (5DGLCNtex)
   5-Dehydro-D-gluconate [extracellular space] ⇌ 5-Dehydro-D-gluconate [periplasm]

3. N-Acetyl-D-glucosamine transport via diffusion (extracellular to periplasm) (ACGAtex)
   N-Acetyl-D-glucosamine [extracellular space] ⇌ N-Acetyl-D-glucosamine [periplasm]

4. Adenine transport via diffusion (extracellular to periplasm) (ADEtex)
   Adenine [extracellular space] ⇌ Adenine [periplasm]

5. D-alanyl-D-alanine (DalaDala) transport via diffusion (extracellular to periplasm) (ALAALAtex)
   D-Alanyl-D-alanine [extracellular space] ⇌ D-Alanyl-D-alanine [periplasm]

6. L-alanine transport via diffusion (extracellular to periplasm) (ALAtex)
   L-Alanine [extracellular space] ⇌ L-Alanine [periplasm]

7. L-arabinose transport via diffusion (extracellular to periplasm) (ARBtex)
   L-Arabinose [extracellular space] ⇌ L-Arabinose [periplasm]

8. L-asparagine transport via diffusion (extracellular to periplasm) (ASNtex)
   L-Asparagine [extracellular space] ⇌ L-Asparagine [periplasm]

9. Arsenite transport via diffusion (extracellular to periplasm) (ASO3tex)
   Arsenite [extracellular space] ⇌ Arsenite [periplasm]

10. Beta-alanine transport via diffusion (extracellular to periplasm) (BALAtex)
   Beta-Alanine [extracellular space] ⇌ Beta-Alanine [periplasm]

11. Calcium (Ca+2) transport via diffusion (extracellular to periplasm) (CA2tex), EC 3.6.3.8
   Calcium [extracellular space] ⇌ Calcium [periplasm]

12. Chitobiose transport via diffusion (extracellular to periplasm) (CHTBStex)
   N,N'-diacetylchitobiose [extracellular space] ⇌ N,N'-diacetylchitobiose [periplasm]

13. Cellobiose transport transport via diffusion extracellular to periplasm (CLBtex)
   Cellobiose [extracellular space] ⇌ Cellobiose [periplasm]
   Genes: WP_010534793.1

14. Cellobiose transport via permease (CLBtpp)
   Cellobiose [periplasm] → Cellobiose [cytosol]

15. D-arabinose transport via diffusion (extracellular to periplasm) (DARBtex)
   D Arabinose [extracellular space] ⇌ D Arabinose [periplasm]
   Genes: WP_010534793.1

16. D-serine transport via diffusion (extracellular to periplasm) (DSERtex)
   D-Serine [extracellular space] ⇌ D-Serine [periplasm]

17. Glucose transport via diffusion (extracellular to periplasm) (GLCtex)
   D-Glucose [extracellular space] ⇌ D-Glucose [periplasm]

18. L-glutamine transport via diffusion (extracellular to periplasm) (GLNtex)
   L-Glutamine [extracellular space] ⇌ L-Glutamine [periplasm]

19. Glycine transport via diffusion (extracellular to periplasm) (GLYtex)
   Glycine [extracellular space] ⇌ Glycine [periplasm]

20. H2O transport via diffusion (extracellular to periplasm) (H2Otex)
   H2O [extracellular space] ⇌ H2O [periplasm]
   Genes: none (spontaneous)

21. Mercury (Hg+2) transport via diffusion (extracellular to periplasm) (HG2tex)
   Hg2+ [extracellular space] ⇌ Hg2+ [periplasm]

22. L-idonate transport via diffusion (extracellular to periplasm) (IDONtex)
   L-Idonate [extracellular space] ⇌ L-Idonate [periplasm]

23. Inositol transport via diffusion (extracellular to periplasm) (INSTtex)
   Myo-Inositol [extracellular space] ⇌ Myo-Inositol [periplasm]

24. Melibiose transport via diffusion (extracellular to periplasm) (MELIBtex)
   Melibiose [extracellular space] ⇌ Melibiose [periplasm]

25. S-methyl-L-methionine transport via diffusion (extracellular to periplasm) (MMETtex)
   S-Methyl-L-methionine [extracellular space] ⇌ S-Methyl-L-methionine [periplasm]

26. Ammonia transport via diffusion (extracellular to periplasm) (NH4tex)
   Ammonium [extracellular space] ⇌ Ammonium [periplasm]
   Genes: none (spontaneous)

27. NMN transport via diffusion (extracellular to periplasm) (NMNtex)
   NMN [extracellular space] ⇌ NMN [periplasm]

28. L-phenylalanine transport via diffusion (extracellular to periplasm) (PHEtex)
   L-Phenylalanine [extracellular space] ⇌ L-Phenylalanine [periplasm]

29. Propanal transport via diffusion (extracellular to periplasm) (PPALtex)
   Propanal [extracellular space] ⇌ Propanal [periplasm]

30. Propionate transport via diffusion (PPAtex)
   Propionate (n-C3:0) [extracellular space] ⇌ Propionate (n-C3:0) [periplasm]

31. 3-phenylpropionate transport via diffusion (extracellular to periplasm) (PPPNtex)
   Phenylpropanoate [extracellular space] ⇌ Phenylpropanoate [periplasm]

32. Putrescine transport via diffusion (extracellular to periplasm) (PTRCtex)
   Putrescine [extracellular space] ⇌ Putrescine [periplasm]

33. Raffinose transport transport via diffusion extracellular to periplasm (RAFFtex)
   Raffinose [extracellular space] ⇌ Raffinose [periplasm]
   Genes: WP_010534793.1

34. Ribose transport via diffusion (extracellular to periplasm) (RIBtex)
   D-Ribose [extracellular space] ⇌ D-Ribose [periplasm]

35. Shikimate transport via diffusion (extracellular to periplasm) (SKMtex)
   Shikimate [extracellular space] ⇌ Shikimate [periplasm]

36. L-tryptophan transport via diffusion (extracellular to periplasm) (TRPtex)
   L-Tryptophan [extracellular space] ⇌ L-Tryptophan [periplasm]

37. UMP transport via diffusion (extracellular to periplasm) (UMPtex)
   UMP [extracellular space] ⇌ UMP [periplasm]

38. Uracil transport via diffusion (extracellular to periplasm) (URAtex)
   Uracil [extracellular space] ⇌ Uracil [periplasm]

39. D-xylose transport via diffusion (extracellular to periplasm) (XYLtex)
   D-Xylose [extracellular space] ⇌ D-Xylose [periplasm]